A KEGG organism pathway
Organism: Sphingomonas sabuli (Prokaryotes > Bacteria > Alphaproteobacteria > Sphingomonas)
Derived from the reference map by orthology, which does not show that the pathway is active here.

Reaction sequence 1:
1) Acetyl-[acyl-carrier protein] + Malonyl-[acyl-carrier protein] => Acetoacetyl-[acp]. Acetyl-[acyl-carrier protein] + Malonyl-[acyl-carrier protein] <=> Acetoacetyl-[acp] + CO2 + Acyl-carrier protein (R04355, EC 2.3.1.179). Catalysed by 3-oxoacyl-[acyl-carrier-protein] synthase II: fabF (H8M03_12315).
2) Acetoacetyl-[acp] <=> (3R)-3-Hydroxybutanoyl-[acyl-carrier protein]. (3R)-3-Hydroxybutanoyl-[acyl-carrier protein] + NADP+ <=> Acetoacetyl-[acp] + NADPH + H+ (R04533, EC 1.1.1.100). Catalysed by 3-oxoacyl-[acyl-carrier protein] reductase: fabG (H8M03_04195), H8M03_05920, H8M03_07050.
3) (3R)-3-Hydroxybutanoyl-[acyl-carrier protein] <=> But-2-enoyl-[acyl-carrier protein]. (3R)-3-Hydroxybutanoyl-[acyl-carrier protein] <=> But-2-enoyl-[acyl-carrier protein] + H2O (R04428, EC 4.2.1.59). Catalysed by 3-hydroxyacyl-[acyl-carrier-protein] dehydratase: fabZ (H8M03_02350).
4) But-2-enoyl-[acyl-carrier protein] <=> Butyryl-[acp]. Butyryl-[acp] + NAD+ <=> But-2-enoyl-[acyl-carrier protein] + NADH + H+ (R04429, EC 1.3.1.9). Catalysed by enoyl-[acyl-carrier protein] reductase I: fabI (H8M03_06605); enoyl-[acyl-carrier protein] reductase II: H8M03_10580. Alternatively: Butyryl-[acp] + NADP+ <=> But-2-enoyl-[acyl-carrier protein] + NADPH + H+ (R04430, EC 1.3.1.10). Catalysed by enoyl-[acyl-carrier protein] reductase I: fabI.
5) Butyryl-[acp] + Malonyl-[acyl-carrier protein] => 3-Oxohexanoyl-[acp]. Butyryl-[acp] + Malonyl-[acyl-carrier protein] <=> 3-Oxohexanoyl-[acp] + CO2 + Acyl-carrier protein (R04952, EC 2.3.1.179). Catalysed by 3-oxoacyl-[acyl-carrier-protein] synthase II: fabF.
6) 3-Oxohexanoyl-[acp] <=> (3R)-3-Hydroxyhexanoyl-[acyl-carrier protein]. (3R)-3-Hydroxyhexanoyl-[acyl-carrier protein] + NADP+ <=> 3-Oxohexanoyl-[acp] + NADPH + H+ (R04953, EC 1.1.1.100). Catalysed by 3-oxoacyl-[acyl-carrier protein] reductase: fabG, H8M03_05920, H8M03_07050.
7) (3R)-3-Hydroxyhexanoyl-[acyl-carrier protein] <=> trans-Hex-2-enoyl-[acp]. (3R)-3-Hydroxyhexanoyl-[acyl-carrier protein] <=> trans-Hex-2-enoyl-[acp] + H2O (R04954, EC 4.2.1.59). Catalysed by 3-hydroxyacyl-[acyl-carrier-protein] dehydratase: fabZ.
8) trans-Hex-2-enoyl-[acp] <=> Hexanoyl-[acp]. Hexanoyl-[acp] + NAD+ <=> trans-Hex-2-enoyl-[acp] + NADH + H+ (R04955, EC 1.3.1.9). Catalysed by enoyl-[acyl-carrier protein] reductase I: fabI; enoyl-[acyl-carrier protein] reductase II: H8M03_10580. Alternatively: Hexanoyl-[acp] + NADP+ <=> trans-Hex-2-enoyl-[acp] + NADPH + H+ (R04956, EC 1.3.1.10). Catalysed by enoyl-[acyl-carrier protein] reductase I: fabI.
9) Hexanoyl-[acp] + Malonyl-[acyl-carrier protein] => 3-Oxooctanoyl-[acp]. Hexanoyl-[acp] + Malonyl-[acyl-carrier protein] <=> 3-Oxooctanoyl-[acp] + CO2 + Acyl-carrier protein (R04957, EC 2.3.1.179). Catalysed by 3-oxoacyl-[acyl-carrier-protein] synthase II: fabF.
10) 3-Oxooctanoyl-[acp] <=> (3R)-3-Hydroxyoctanoyl-[acyl-carrier protein]. (3R)-3-Hydroxyoctanoyl-[acyl-carrier protein] + NADP+ <=> 3-Oxooctanoyl-[acp] + NADPH + H+ (R04536, EC 1.1.1.100). Catalysed by 3-oxoacyl-[acyl-carrier protein] reductase: fabG, H8M03_05920, H8M03_07050.
11) (3R)-3-Hydroxyoctanoyl-[acyl-carrier protein] <=> trans-Oct-2-enoyl-[acp]. (3R)-3-Hydroxyoctanoyl-[acyl-carrier protein] <=> trans-Oct-2-enoyl-[acp] + H2O (R04537, EC 4.2.1.59). Catalysed by 3-hydroxyacyl-[acyl-carrier-protein] dehydratase: fabZ.
12) trans-Oct-2-enoyl-[acp] <=> Octanoyl-[acp]. Octanoyl-[acp] + NAD+ <=> trans-Oct-2-enoyl-[acp] + NADH + H+ (R04958, EC 1.3.1.9). Catalysed by enoyl-[acyl-carrier protein] reductase I: fabI; enoyl-[acyl-carrier protein] reductase II: H8M03_10580. Alternatively: Octanoyl-[acp] + NADP+ <=> trans-Oct-2-enoyl-[acp] + NADPH + H+ (R04959, EC 1.3.1.10). Catalysed by enoyl-[acyl-carrier protein] reductase I: fabI.
13) Octanoyl-[acp] + Malonyl-[acyl-carrier protein] => 3-Oxodecanoyl-[acp]. Octanoyl-[acp] + Malonyl-[acyl-carrier protein] <=> 3-Oxodecanoyl-[acp] + CO2 + Acyl-carrier protein (R04960, EC 2.3.1.179). Catalysed by 3-oxoacyl-[acyl-carrier-protein] synthase II: fabF.
14) 3-Oxodecanoyl-[acp] <=> (3R)-3-Hydroxydecanoyl-[acyl-carrier protein]. (3R)-3-Hydroxydecanoyl-[acyl-carrier protein] + NADP+ <=> 3-Oxodecanoyl-[acp] + NADPH (R04534, EC 1.1.1.100). Catalysed by 3-oxoacyl-[acyl-carrier protein] reductase: fabG, H8M03_05920, H8M03_07050.
15) (3R)-3-Hydroxydecanoyl-[acyl-carrier protein] <=> trans-Dec-2-enoyl-[acp]. (3R)-3-Hydroxydecanoyl-[acyl-carrier protein] <=> trans-Dec-2-enoyl-[acp] + H2O (R04535, EC 4.2.1.59). Catalysed by 3-hydroxyacyl-[acyl-carrier-protein] dehydratase: fabZ.
16) trans-Dec-2-enoyl-[acp] <=> Decanoyl-[acp]. Decanoyl-[acp] + NAD+ <=> trans-Dec-2-enoyl-[acp] + NADH + H+ (R04961, EC 1.3.1.9). Catalysed by enoyl-[acyl-carrier protein] reductase I: fabI; enoyl-[acyl-carrier protein] reductase II: H8M03_10580. Alternatively: Decanoyl-[acp] + NADP+ <=> trans-Dec-2-enoyl-[acp] + NADPH + H+ (R04962, EC 1.3.1.10). Catalysed by enoyl-[acyl-carrier protein] reductase I: fabI.
17) Decanoyl-[acp] + Malonyl-[acyl-carrier protein] => 3-Oxododecanoyl-[acp]. Decanoyl-[acp] + Malonyl-[acyl-carrier protein] <=> 3-Oxododecanoyl-[acp] + CO2 + Acyl-carrier protein (R04963, EC 2.3.1.179). Catalysed by 3-oxoacyl-[acyl-carrier-protein] synthase II: fabF.
18) 3-Oxododecanoyl-[acp] <=> (3R)-3-Hydroxydodecanoyl-[acyl-carrier protein]. (3R)-3-Hydroxydodecanoyl-[acyl-carrier protein] + NADP+ <=> 3-Oxododecanoyl-[acp] + NADPH + H+ (R04964, EC 1.1.1.100). Catalysed by 3-oxoacyl-[acyl-carrier protein] reductase: fabG, H8M03_05920, H8M03_07050.
19) (3R)-3-Hydroxydodecanoyl-[acyl-carrier protein] <=> trans-Dodec-2-enoyl-[acp]. (3R)-3-Hydroxydodecanoyl-[acyl-carrier protein] <=> trans-Dodec-2-enoyl-[acp] + H2O (R04965, EC 4.2.1.59). Catalysed by 3-hydroxyacyl-[acyl-carrier-protein] dehydratase: fabZ.
20) trans-Dodec-2-enoyl-[acp] <=> Dodecanoyl-[acyl-carrier protein]. Dodecanoyl-[acyl-carrier protein] + NAD+ <=> trans-Dodec-2-enoyl-[acp] + NADH + H+ (R04724, EC 1.3.1.9). Catalysed by enoyl-[acyl-carrier protein] reductase I: fabI; enoyl-[acyl-carrier protein] reductase II: H8M03_10580. Alternatively: Dodecanoyl-[acyl-carrier protein] + NADP+ <=> trans-Dodec-2-enoyl-[acp] + NADPH + H+ (R04725, EC 1.3.1.10). Catalysed by enoyl-[acyl-carrier protein] reductase I: fabI.
21) Dodecanoyl-[acyl-carrier protein] + Malonyl-[acyl-carrier protein] => 3-Oxotetradecanoyl-[acp]. Dodecanoyl-[acyl-carrier protein] + Malonyl-[acyl-carrier protein] <=> 3-Oxotetradecanoyl-[acp] + CO2 + Acyl-carrier protein (R04726, EC 2.3.1.179). Catalysed by 3-oxoacyl-[acyl-carrier-protein] synthase II: fabF.
22) 3-Oxotetradecanoyl-[acp] <=> (3R)-3-Hydroxytetradecanoyl-[acyl-carrier protein]. (3R)-3-Hydroxytetradecanoyl-[acyl-carrier protein] + NADP+ <=> 3-Oxotetradecanoyl-[acp] + NADPH + H+ (R04566, EC 1.1.1.100). Catalysed by 3-oxoacyl-[acyl-carrier protein] reductase: fabG, H8M03_05920, H8M03_07050.
23) (3R)-3-Hydroxytetradecanoyl-[acyl-carrier protein] <=> trans-Tetradec-2-enoyl-[acp]. (3R)-3-Hydroxytetradecanoyl-[acyl-carrier protein] <=> trans-Tetradec-2-enoyl-[acp] + H2O (R04568, EC 4.2.1.59). Catalysed by 3-hydroxyacyl-[acyl-carrier-protein] dehydratase: fabZ.
24) trans-Tetradec-2-enoyl-[acp] <=> Tetradecanoyl-[acp]. Tetradecanoyl-[acp] + NAD+ <=> trans-Tetradec-2-enoyl-[acp] + NADH + H+ (R04966, EC 1.3.1.9). Catalysed by enoyl-[acyl-carrier protein] reductase I: fabI; enoyl-[acyl-carrier protein] reductase II: H8M03_10580. Alternatively: Tetradecanoyl-[acp] + NADP+ <=> trans-Tetradec-2-enoyl-[acp] + NADPH + H+ (R04967, EC 1.3.1.10). Catalysed by enoyl-[acyl-carrier protein] reductase I: fabI.
25) Tetradecanoyl-[acp] + Malonyl-[acyl-carrier protein] => 3-Oxohexadecanoyl-[acp]. Tetradecanoyl-[acp] + Malonyl-[acyl-carrier protein] <=> 3-Oxohexadecanoyl-[acp] + CO2 + Acyl-carrier protein (R04968, EC 2.3.1.179). Catalysed by 3-oxoacyl-[acyl-carrier-protein] synthase II: fabF.
26) 3-Oxohexadecanoyl-[acp] <=> (3R)-3-Hydroxypalmitoyl-[acyl-carrier protein]. (3R)-3-Hydroxypalmitoyl-[acyl-carrier protein] + NADP+ <=> 3-Oxohexadecanoyl-[acp] + NADPH + H+ (R04543, EC 1.1.1.100). Catalysed by 3-oxoacyl-[acyl-carrier protein] reductase: fabG, H8M03_05920, H8M03_07050.
27) (3R)-3-Hydroxypalmitoyl-[acyl-carrier protein] <=> trans-Hexadec-2-enoyl-[acp]. (3R)-3-Hydroxypalmitoyl-[acyl-carrier protein] <=> trans-Hexadec-2-enoyl-[acp] + H2O (R04544, EC 4.2.1.59). Catalysed by 3-hydroxyacyl-[acyl-carrier-protein] dehydratase: fabZ.
28) trans-Hexadec-2-enoyl-[acp] <=> Hexadecanoyl-[acp]. Hexadecanoyl-[acp] + NAD+ <=> trans-Hexadec-2-enoyl-[acp] + NADH + H+ (R04969, EC 1.3.1.9). Catalysed by enoyl-[acyl-carrier protein] reductase I: fabI; enoyl-[acyl-carrier protein] reductase II: H8M03_10580. Alternatively: Hexadecanoyl-[acp] + NADP+ <=> trans-Hexadec-2-enoyl-[acp] + NADPH + H+ (R04970, EC 1.3.1.10). Catalysed by enoyl-[acyl-carrier protein] reductase I: fabI.

Reaction sequence 2 (genes listed for only part of it):
1) Acetyl-CoA <=> Malonyl-CoA. ATP + Acetyl-CoA + HCO3- <=> ADP + Orthophosphate + Malonyl-CoA (R00742, EC 6.4.1.2). Catalysed by acetyl-CoA carboxylase, biotin carboxylase subunit: accC (H8M03_12120); acetyl-CoA carboxylase carboxyl transferase subunit alpha: H8M03_11870; acetyl-CoA carboxylase carboxyl transferase subunit beta: H8M03_01980; acetyl-CoA carboxylase biotin carboxyl carrier protein: accB (H8M03_12125).
2) Malonyl-CoA => Malonyl-[acyl-carrier protein]. Malonyl-CoA + Acyl-carrier protein <=> CoA + Malonyl-[acyl-carrier protein] (R01626, EC 2.3.1.39). Catalysed by [acyl-carrier-protein] S-malonyltransferase: fabD (H8M03_04200).
3) From the substrate of step 1: Acetyl-CoA => Acetyl-[acyl-carrier protein]. Reaction R01624. No gene is listed for this step.
4) Acetyl-[acyl-carrier protein] + Malonyl-[acyl-carrier protein] => Acetoacetyl-[acp]. Reaction R04355 (fabF), as in step 1 of reaction sequence 1.
Alternative to steps 3-4: Acetyl-CoA + Malonyl-[acyl-carrier protein] => Acetoacetyl-[acp]. Acetyl-CoA + Malonyl-[acyl-carrier protein] <=> Acetoacetyl-[acp] + CoA + CO2 (R10707, EC 2.3.1.180). Catalysed by 3-oxoacyl-[acyl-carrier-protein] synthase III: H8M03_09660.

Further reactions:
Hexadecanoic acid => Palmitoyl-CoA. ATP + Hexadecanoic acid + CoA <=> AMP + Palmitoyl-CoA + Diphosphate (R01280, EC 6.2.1.3). Catalysed by long-chain-fatty-acid---CoA ligase: H8M03_06700.
Acyl-[acyl-carrier protein] + Malonyl-[acyl-carrier protein] => 3-Oxoacyl-[acyl-carrier protein]. Acyl-[acyl-carrier protein] + Malonyl-[acyl-carrier protein] <=> 3-Oxoacyl-[acyl-carrier protein] + CO2 + Acyl-carrier protein (R02768, EC 2.3.1.179). Catalysed by 3-oxoacyl-[acyl-carrier-protein] synthase II: fabF.
3-Oxoacyl-[acyl-carrier protein] <=> (3R)-3-Hydroxyacyl-[acyl-carrier protein]. (3R)-3-Hydroxyacyl-[acyl-carrier protein] + NADP+ <=> 3-Oxoacyl-[acyl-carrier protein] + NADPH + H+ (R02767, EC 1.1.1.100). Catalysed by 3-oxoacyl-[acyl-carrier protein] reductase: fabG, H8M03_05920, H8M03_07050.
(3R)-3-Hydroxyacyl-[acyl-carrier protein] <=> trans-2,3-Dehydroacyl-[acyl-carrier protein]. (3R)-3-Hydroxyacyl-[acyl-carrier protein] <=> trans-2,3-Dehydroacyl-[acyl-carrier protein] + H2O (R10208, EC 4.2.1.59). Catalysed by 3-hydroxyacyl-[acyl-carrier-protein] dehydratase: fabZ.
trans-2,3-Dehydroacyl-[acyl-carrier protein] <=> Acyl-[acyl-carrier protein]. Acyl-[acyl-carrier protein] + NAD+ <=> trans-2,3-Dehydroacyl-[acyl-carrier protein] + NADH + H+ (R01403, EC 1.3.1.9). Catalysed by enoyl-[acyl-carrier protein] reductase I: fabI; enoyl-[acyl-carrier protein] reductase II: H8M03_10580.
trans-2,3-Dehydroacyl-[acyl-carrier protein] <=> Acyl-[acyl-carrier protein]. Acyl-[acyl-carrier protein] + NADP+ <=> trans-2,3-Dehydroacyl-[acyl-carrier protein] + NADPH + H+ (R01404, EC 1.3.1.10). Catalysed by enoyl-[acyl-carrier protein] reductase I: fabI.
Hexadecanoyl-[acp] + Malonyl-[acyl-carrier protein] => 3-Oxostearoyl-[acp]. Hexadecanoyl-[acp] + Malonyl-[acyl-carrier protein] <=> 3-Oxostearoyl-[acp] + Acyl-carrier protein + CO2 (R07762, EC 2.3.1.179). Catalysed by 3-oxoacyl-[acyl-carrier-protein] synthase II: fabF.
3-Oxostearoyl-[acp] <=> (3R)-3-Hydroxyoctadecanoyl-[acyl-carrier protein]. 3-Oxostearoyl-[acp] + NADPH + H+ <=> (3R)-3-Hydroxyoctadecanoyl-[acyl-carrier protein] + NADP+ (R07763, EC 1.1.1.100). Catalysed by 3-oxoacyl-[acyl-carrier protein] reductase: fabG, H8M03_05920, H8M03_07050.
(3R)-3-Hydroxyoctadecanoyl-[acyl-carrier protein] <=> (2E)-Octadecenoyl-[acp]. (3R)-3-Hydroxyoctadecanoyl-[acyl-carrier protein] <=> (2E)-Octadecenoyl-[acp] + H2O (R07764, EC 2.3.1.-, 4.2.1.-). Catalysed by 3-hydroxyacyl-[acyl-carrier-protein] dehydratase: fabZ.
(2E)-Octadecenoyl-[acp] <=> Octadecanoyl-[acyl-carrier protein]. (2E)-Octadecenoyl-[acp] + NADH + H+ <=> Octadecanoyl-[acyl-carrier protein] + NAD+ (R07765, EC 1.3.1.9). Catalysed by enoyl-[acyl-carrier protein] reductase I: fabI; enoyl-[acyl-carrier protein] reductase II: H8M03_10580.
Long-chain fatty acid => Long-chain acyl-CoA. ATP + Long-chain fatty acid + CoA <=> AMP + Diphosphate + Long-chain acyl-CoA (R00390, EC 6.2.1.3). Catalysed by long-chain-fatty-acid---CoA ligase: H8M03_06700.

Compounds on the reference map, across all species:
Acetyl-CoA; Malonyl-CoA; Palmitoyl-CoA; Acyl-[acyl-carrier protein]; Acyl-carrier protein; Hexadecanoic acid; Malonate; Long-chain fatty acid; 3-Oxoacyl-[acyl-carrier protein]; trans-2,3-Dehydroacyl-[acyl-carrier protein]; (9Z)-Octadecenoic acid; Oleoyl-[acyl-carrier protein]; Malonyl-[acyl-carrier protein]; (3R)-3-Hydroxyacyl-[acyl-carrier protein]; Octadecanoic acid; Decanoic acid; Dodecanoic acid; Long-chain acyl-CoA; Acetyl-[acyl-carrier protein]; Octadecanoyl-[acyl-carrier protein]; cis-Dec-3-enoyl-[acp]; But-2-enoyl-[acyl-carrier protein]; (3R)-3-Hydroxybutanoyl-[acyl-carrier protein]; (3R)-3-Hydroxydecanoyl-[acyl-carrier protein]; (3R)-3-Hydroxyoctanoyl-[acyl-carrier protein]; (3R)-3-Hydroxypalmitoyl-[acyl-carrier protein]; (3R)-3-Hydroxytetradecanoyl-[acyl-carrier protein]; Dodecanoyl-[acyl-carrier protein]; Acetoacetyl-[acp]; Butyryl-[acp]; 3-Oxohexanoyl-[acp]; (3R)-3-Hydroxyhexanoyl-[acyl-carrier protein]; trans-Hex-2-enoyl-[acp]; Hexanoyl-[acp]; 3-Oxooctanoyl-[acp]; trans-Oct-2-enoyl-[acp]; Octanoyl-[acp]; 3-Oxodecanoyl-[acp]; trans-Dec-2-enoyl-[acp]; Decanoyl-[acp]; 3-Oxododecanoyl-[acp]; (3R)-3-Hydroxydodecanoyl-[acyl-carrier protein]; trans-Dodec-2-enoyl-[acp]; 3-Oxotetradecanoyl-[acp]; trans-Tetradec-2-enoyl-[acp]; Tetradecanoyl-[acp]; 3-Oxohexadecanoyl-[acp]; trans-Hexadec-2-enoyl-[acp]; Hexadecanoyl-[acp]; Octanoic acid; Tetradecanoic acid; (9Z)-Hexadecenoic acid; 3-Oxostearoyl-[acp]; (3R)-3-Hydroxyoctadecanoyl-[acyl-carrier protein]; (2E)-Octadecenoyl-[acp]; Hexadecenoyl-[acyl-carrier protein]; Long-chain acyl-[acyl-carrier protein]; n-7 Unsaturated acyl-[acyl-carrier protein]

Name of this pathway: Fatty acid biosynthesis - Sphingomonas sabuli
KEGG pathway ssau00061
Class: Metabolism > Lipid metabolism

Modules complete in this genome:
beta-Oxidation, acyl-CoA synthesis (M00086)
Fatty acid biosynthesis, initiation (M00082)
Fatty acid biosynthesis, elongation (M00083)

Related pathways:
Citrate cycle (TCA cycle); Fatty acid degradation; Mycolic acid biosynthesis; beta-Alanine metabolism; Glycerolipid metabolism; Glycerophospholipid metabolism; Pyruvate metabolism; Lipoic acid metabolism
